Organism: Paraoerskovia marina. Proteins placed by automatic annotation (unreviewed entries).

Sub-pathway: dimethylallyl diphosphate from (2E)-4-hydroxy-3-methylbutenyl diphosphate
Step 1 of 1: 4-hydroxy-3-methylbut-2-enyl diphosphate reductase (EC 1.17.7.4). Genes: ispH (SAMN04489860_2274, A0A1H1UT14)
  isopentenyl diphosphate + 2 oxidized [2Fe-2S]-[ferredoxin] + H2O = (2E)-4-hydroxy-3-methylbut-2-enyl diphosphate + 2 reduced [2Fe-2S]-[ferredoxin] + 2 H(+) [RHEA:24488]
  dimethylallyl diphosphate + 2 oxidized [2Fe-2S]-[ferredoxin] + H2O = (2E)-4-hydroxy-3-methylbut-2-enyl diphosphate + 2 reduced [2Fe-2S]-[ferredoxin] + 2 H(+) [RHEA:24825]

Sub-pathway: dimethylallyl diphosphate from isopentenyl diphosphate
Step 1 of 1: isopentenyl-diphosphate Delta-isomerase (EC 5.3.3.2). Genes: idi (SAMN04489860_0472, A0A1H1N9T3)
  isopentenyl diphosphate = dimethylallyl diphosphate [RHEA:23284]

Pathway: dimethylallyl diphosphate biosynthesis (isoprenoid biosynthesis) in Paraoerskovia marina.
